A KEGG organism pathway
Organism: Nocardioides sp. JS614 (Prokaryotes > Bacteria > Actinomycetota > Nocardioides)
Derived from the reference map by orthology, which does not show that the pathway is active here.

Reactions:
- L-Tyrosine <=> 3-(4-Hydroxyphenyl)pyruvate. L-Tyrosine + 2-Oxoglutarate <=> 3-(4-Hydroxyphenyl)pyruvate + L-Glutamate (R00734, EC 2.6.1.9). Catalysed by histidinol-phosphate aminotransferase: Noca_3044, Noca_4514.
- Prephenate => 3-(4-Hydroxyphenyl)pyruvate. Prephenate + NAD+ <=> 3-(4-Hydroxyphenyl)pyruvate + CO2 + NADH + H+ (R01728, EC 1.3.1.12). Catalysed by prephenate dehydrogenase: Noca_2500.

This pathway is Novobiocin biosynthesis - Nocardioides sp. JS614.
KEGG pathway nca00401
Class: Metabolism > Biosynthesis of other secondary metabolites
